# DNA replication - Castellaniella sp. MT123
KEGG pathway cast03030
Organism: Castellaniella sp. MT123 (Prokaryotes > Bacteria > Betaproteobacteria > Castellaniella)
Derived from the reference map by orthology, which does not show that the pathway is active here.
Only part of this genome's gene assignments is listed here.
Class: Genetic Information Processing > Replication and repair

A complex network of interacting proteins and enzymes is required for DNA replication. Generally, DNA replication follows a multistep enzymatic pathway. At the DNA replication fork, a DNA helicase (DnaB or MCM complex) precedes the DNA synthetic machinery and unwinds the duplex parental DNA in cooperation with the SSB or RPA. On the leading strand, replication occurs continuously in a 5 to 3 direction, whereas on the lagging strand, DNA replication occurs discontinuously by synthesis and joining of short Okazaki fragments. In prokaryotes, the leading strand replication apparatus consists of a DNA polymerase (pol III core), a sliding clamp (beta), and a clamp loader (gamma delta complex). The DNA primase (DnaG) is needed to form RNA primers. Normally, during replication of the lagging-strand DNA template, an RNA primer is removed either by an RNase H or by the 5 to 3 exonuclease activity of DNA pol I, and the DNA ligase joins the Okazaki fragments. In eukaryotes, three DNA polymerases (alpha, delta, and epsilon) have been identified. DNA primase forms a permanent complex with DNA polymerase alpha. PCNA and RFC function as a clamp and a clamp loader. FEN 1 and RNase H1 remove the RNA from the Okazaki fragments and DNA ligase I joins the DNA.

## Genes
- polA (ABCV34_02195): DNA polymerase I [K02335; EC 2.7.7.7]
- dnaE (ABCV34_02425): DNA polymerase III subunit alpha [K02337; EC 2.7.7.7]
- dnaN (ABCV34_11865): DNA polymerase III subunit beta [K02338; EC 2.7.7.7]
- dnaQ (ABCV34_10470): DNA polymerase III subunit epsilon [K02342; EC 2.7.7.7]
- rnhA (ABCV34_10475): ribonuclease HI [K03469; EC 3.1.26.4]
- rnhB (ABCV34_04040): ribonuclease HII [K03470; EC 3.1.26.4]
